beta-Alanine metabolism - Mycolicibacterium vanbaalenii
KEGG pathway mva00410
Organism: Mycolicibacterium vanbaalenii (Prokaryotes > Bacteria > Actinomycetota > Mycolicibacterium)
The steps and any description are KEGG's general ones. This genome's genes are matched to them by orthology.
Class: Metabolism > Metabolism of other amino acids

Reactions:
Propanoyl-CoA <=> Propenoyl-CoA. Propanoyl-CoA + Oxygen <=> Propenoyl-CoA + Hydrogen peroxide (R12356, EC 1.3.3.6). Catalysed by acyl-CoA oxidase: Mvan_3808.
Propenoyl-CoA <=> 3-Hydroxypropionyl-CoA. 3-Hydroxypropionyl-CoA <=> Propenoyl-CoA + H2O (R03045, EC 4.2.1.17). Catalysed by enoyl-CoA hydratase: Mvan_2089, Mvan_2741, Mvan_4083, Mvan_4681; 3-hydroxyacyl-CoA dehydrogenase / enoyl-CoA hydratase / 3-hydroxybutyryl-CoA epimerase: Mvan_0915, Mvan_5066.
3-Oxopropanoate => Acetyl-CoA. 3-Oxopropanoate + CoA + NAD+ <=> Acetyl-CoA + CO2 + NADH + H+ (R00705, EC 1.2.1.18, 1.2.1.27). Catalysed by malonate-semialdehyde dehydrogenase (acetylating) / methylmalonate-semialdehyde dehydrogenase: Mvan_1362, Mvan_1824.
3-Oxopropanoate => Acetyl-CoA. 3-Oxopropanoate + CoA + NADP+ <=> Acetyl-CoA + CO2 + NADPH + H+ (R00706, EC 1.2.1.18). Catalysed by malonate-semialdehyde dehydrogenase (acetylating) / methylmalonate-semialdehyde dehydrogenase: Mvan_1362, Mvan_1824.
beta-Alanine <=> 3-Oxopropanoate. beta-Alanine + 2-Oxoglutarate <=> 3-Oxopropanoate + L-Glutamate (R00908, EC 2.6.1.19, 2.6.1.55). Catalysed by 4-aminobutyrate aminotransferase / (S)-3-amino-2-methylpropionate transaminase / 5-aminovalerate transaminase: Mvan_1858, Mvan_2581; taurine---2-oxoglutarate transaminase: Mvan_1823, Mvan_5776.
beta-Alanine => Pantothenate. ATP + (R)-Pantoate + beta-Alanine <=> AMP + Diphosphate + Pantothenate (R02473, EC 6.3.2.1). Catalysed by pantoate--beta-alanine ligase: Mvan_5364.
L-Aspartate => beta-Alanine. L-Aspartate <=> beta-Alanine + CO2 (R00489, EC 4.1.1.11, 4.1.1.15). Catalysed by aspartate 1-decarboxylase: Mvan_5363; glutamate decarboxylase: Mvan_1483.
3-Aminopropanal => beta-Alanine. 3-Aminopropanal + NAD+ + H2O <=> beta-Alanine + NADH + H+ (R00904, EC 1.2.1.3). Catalysed by aldehyde dehydrogenase (NAD+): Mvan_0105, Mvan_0240, Mvan_0904, Mvan_2005, Mvan_2226, Mvan_2878, Mvan_4156, Mvan_4953, Mvan_5157.
4-Aminobutyraldehyde => 4-Aminobutanoate. 4-Aminobutyraldehyde + NAD+ + H2O <=> 4-Aminobutanoate + NADH + H+ (R02549, EC 1.2.1.3). Catalysed by aldehyde dehydrogenase (NAD+): Mvan_0105, Mvan_0240, Mvan_0904, Mvan_2005, Mvan_2226, Mvan_2878, Mvan_4156, Mvan_4953, Mvan_5157.
1,3-Diaminopropane => 3-Aminopropanal. 1,3-Diaminopropane + Oxygen + H2O <=> 3-Aminopropanal + Ammonia + Hydrogen peroxide (R03139, EC 1.4.3.21). Catalysed by primary-amine oxidase: Mvan_2218, Mvan_3407.
